Organism: Homo sapiens

Components:
ANGPTL7 (Angiopoietin-related protein 7, UniProt O43827)
DCT (L-dopachrome tautomerase, UniProt P40126)
SHISAL1 (Protein shisa-like-1, UniProt Q3SXP7)
FBLN7 (Fibulin-7, UniProt Q53RD9)
TXNDC11 (Thioredoxin domain-containing protein 11, UniProt Q6PKC3)
CHST9 (Carbohydrate sulfotransferase 9, UniProt Q7L1S5)
LHFPL1 (LHFPL tetraspan subfamily member 1 protein, UniProt Q86WI0)
OLFM1 (Noelin, UniProt Q99784)
EDEM2 (ER degradation-enhancing alpha-mannosidase-like protein 2, UniProt Q9BV94)

hu.MAP: huMAP3_13018.1
Evidence: machine learning method evidence used in automatic assertion (ECO:0008004)

Complex: Predicted complex ANGPTL7-CHST9-DCT-EDEM2 and others
Complex Portal accession: CPX-10550